Pathway: Homologous recombination - Paracoccus sp. Arc7-R13
KEGG pathway parr03440
Organism: Paracoccus sp. Arc7-R13 (Prokaryotes > Bacteria > Alphaproteobacteria > Paracoccus)
Projected from a reference pathway through KEGG orthologs, so not all of it need apply to this organism.
Class: Genetic Information Processing > Replication and repair

[Genes]
recJ (EOJ32_05115): single-stranded-DNA-specific exonuclease RecJ [K07462; EC 3.1.-.-]
ssb (EOJ32_06255): single-stranded DNA-binding protein [K03111]
ssb (EOJ32_08470): single-stranded DNA-binding protein [K03111]
recF (EOJ32_02400): DNA replication/repair protein RecF [K03629]
recO (EOJ32_04090): DNA repair protein RecO [K03584]
recR (EOJ32_14065): recombination protein RecR [K06187]
recA (EOJ32_11420): recombinase RecA [K03553]
polA (EOJ32_05030): DNA polymerase I [K02335; EC 2.7.7.7]
ruvA (EOJ32_15125): Holliday junction branch migration protein RuvA [K03550]
ruvB (EOJ32_15115): Holliday junction branch migration DNA helicase RuvB [K03551; EC 5.6.2.4]
ruvC (EOJ32_15130): crossover junction endodeoxyribonuclease RuvC [K01159; EC 3.1.21.10]
recG (EOJ32_06890): ATP-dependent DNA helicase RecG [K03655; EC 5.6.2.4]
EOJ32_15135: DNA polymerase III subunit alpha [K02337; EC 2.7.7.7]
EOJ32_02405: DNA polymerase III subunit beta [K02338; EC 2.7.7.7]
EOJ32_14055: DNA polymerase III subunit gamma/tau [K02343; EC 2.7.7.7]
EOJ32_01045: DNA polymerase III subunit delta [K02340; EC 2.7.7.7]
EOJ32_11820: DNA polymerase III subunit delta' [K02341; EC 2.7.7.7]
EOJ32_02065: DNA polymerase III subunit epsilon [K02342; EC 2.7.7.7]
EOJ32_09220: 3'-5' exonuclease [K02342; EC 2.7.7.7]
EOJ32_04900: DNA polymerase III subunit chi [K02339; EC 2.7.7.7]
EOJ32_03800: primosomal protein N' [K04066; EC 5.6.2.4]
